Enterococcus cecorum 67

Carbohydrate-active enzymes of this genome, by CAZy family (locus or protein name [GenBank protein]).
Taxonomy ID: 44008
Lineage: cellular organisms; Bacteria; Bacillati; Bacillota; Bacilli; Lactobacillales; Enterococcaceae; Enterococcus
Glycoside Hydrolases (GH) in 25 proteins; GlycosylTransferases (GT) in 18 proteins; Polysaccharide Lyases (PL) in 1 proteins; Carbohydrate Esterases (CE) in 1 proteins; Carbohydrate-Binding Modules (CBM) in 9 proteins

GH1
  V4S32_10390 [XBG85610.1]
  V4S32_08420 [XBG85346.1]
  V4S32_08390 [XBG85344.1]
  V4S32_10905 [XBG85690.1]
  V4S32_10880 [XBG85686.1]
GH2
  V4S32_12785 (UidA) [XBG85969.1]
GH13
  V4S32_07290 [XBG85173.1]
  V4S32_05550 (fragment) [XBG86994.1]
  V4S32_07285 [XBG85172.1]
  V4S32_05545 (fragment) [XBG86993.1]
GH13+CBM20
  V4S32_09895 [XBG85556.1]
GH20
  V4S32_08425 [XBG85347.1]
GH23
  V4S32_06610 [XBG87252.1]
GH32
  V4S32_04680 [XBG86861.1]
GH35
  V4S32_14030 [XBG86172.1]
GH36
  V4S32_01330 [XBG86381.1]
GH73
  V4S32_09850 (fragment) [XBG85547.1]
  V4S32_04310 [XBG86810.1]
GH73+CBM50+CBM50+CBM50+CBM50+CBM50
  V4S32_09845 (fragment) [XBG85546.1]
GH88
  V4S32_13995 [XBG86167.1]
GH125
  V4S32_08435 [XBG85348.1]
GH154
  V4S32_14020 [XBG86170.1]
GH170
  V4S32_10910 [XBG85691.1]
GT2
  V4S32_06160 [XBG87086.1]
  V4S32_11450 [XBG85783.1]
  V4S32_06230 [XBG87100.1]
  V4S32_13175 [XBG86034.1]
  V4S32_06215 [XBG87097.1]
  V4S32_00765 [XBG86292.1]
  V4S32_06140 (fragment) [XBG87083.1]
GT2+GT4
  V4S32_06175 [XBG87089.1]
GT4
  V4S32_00890 [XBG86313.1]
  V4S32_00710 [XBG86282.1]
  V4S32_00715 [XBG86283.1]
  V4S32_05945 [XBG87052.1]
  V4S32_06170 (fragment) [XBG87088.1]
GT8
  V4S32_05680 [XBG87012.1]
GT119
  V4S32_13720 [XBG86123.1]
  V4S32_04450 [XBG86827.1]
GTnc
  V4S32_06145 [XBG87250.1]
CE4
  V4S32_11535 [XBG85795.1]
CBM34+GH13
  V4S32_09915 [XBG85560.1]
CBM40+GH33
  V4S32_11685 [XBG87285.1]
CBM50
  V4S32_03665 [XBG86708.1]
  V4S32_09840 [XBG85545.1]
  V4S32_06495 [XBG87138.1]
  V4S32_05400 [XBG86967.1]
CBM70+PL8
  V4S32_10985 (fragment) [XBG85703.1]